# Arginine biosynthesis - Amycolatopsis rhabdoformis
KEGG pathway arhd00220
Organism: Amycolatopsis rhabdoformis (Prokaryotes > Bacteria > Actinomycetota > Amycolatopsis)
Derived from the reference map by orthology, which does not show that the pathway is active here.
Only part of this genome's gene assignments is listed here.
Class: Metabolism > Amino acid metabolism

## Ornithine biosynthesis, glutamate => ornithine (module M00028, complete in this genome)
(1) L-Glutamate => N-Acetyl-L-glutamate. Acetyl-CoA + L-Glutamate <=> CoA + N-Acetyl-L-glutamate (R00259, EC 2.3.1.1). Catalysed by glutamate N-acetyltransferase / amino-acid N-acetyltransferase: argJ (VSH64_17710).
(2) N-Acetyl-L-glutamate => N-Acetyl-L-glutamate 5-phosphate. ATP + N-Acetyl-L-glutamate <=> ADP + N-Acetyl-L-glutamate 5-phosphate (R02649, EC 2.7.2.8). Catalysed by acetylglutamate kinase: argB (VSH64_17705).
(3) N-Acetyl-L-glutamate 5-phosphate => N-Acetyl-L-glutamate 5-semialdehyde. N-Acetyl-L-glutamate 5-semialdehyde + Orthophosphate + NADP+ <=> N-Acetyl-L-glutamate 5-phosphate + NADPH + H+ (R03443, EC 1.2.1.38). Catalysed by N-acetyl-gamma-glutamyl-phosphate reductase: argC (VSH64_17715).
(4) N-Acetyl-L-glutamate 5-semialdehyde => N-Acetylornithine. Reaction R02283.
(5) N-Acetylornithine <=> L-Ornithine. N-Acetylornithine + L-Glutamate <=> L-Ornithine + N-Acetyl-L-glutamate (R02282, EC 2.3.1.35). Catalysed by glutamate N-acetyltransferase / amino-acid N-acetyltransferase: argJ.

## Ornithine-ammonia cycle (module M00978, complete in this genome)
(1) Ammonia => L-Glutamine. ATP + L-Glutamate + Ammonia <=> ADP + Orthophosphate + L-Glutamine (R00253, EC 6.3.1.2). Catalysed by glutamine synthetase: VSH64_02255.
(2) L-Glutamine => Carbamoyl phosphate. 2 ATP + L-Glutamine + HCO3- + H2O <=> 2 ADP + Orthophosphate + L-Glutamate + Carbamoyl phosphate (R00575, EC 6.3.5.5). Catalysed by carbamoyl-phosphate synthase large subunit: carB (VSH64_03080); carbamoyl-phosphate synthase small subunit: carA (VSH64_03075).
(3) Carbamoyl phosphate => L-Citrulline. Carbamoyl phosphate + L-Ornithine <=> Orthophosphate + L-Citrulline (R01398, EC 2.1.3.3). Catalysed by ornithine carbamoyltransferase: argF (VSH64_17695).
(4) L-Citrulline => N-(L-Arginino)succinate. Reaction R01954.
(5) N-(L-Arginino)succinate => L-Arginine. N-(L-Arginino)succinate <=> Fumarate + L-Arginine (R01086, EC 4.3.2.1). Catalysed by argininosuccinate lyase: argH (VSH64_17680).
(6) L-Arginine => CO2 + Ammonia. Reaction R13308.

## Further reactions
* L-Arginine => L-Ornithine + Urea. L-Arginine + H2O <=> L-Ornithine + Urea (R00551, EC 3.5.3.1). Catalysed by arginase: VSH64_46885.
* L-Glutamate <=> Ammonia. L-Glutamate + NAD+ + H2O <=> 2-Oxoglutarate + Ammonia + NADH + H+ (R00243, EC 1.4.1.2). Catalysed by glutamate dehydrogenase: VSH64_23795.
* L-Glutamate <=> Ammonia. L-Glutamate + NADP+ + H2O <=> 2-Oxoglutarate + Ammonia + NADPH + H+ (R00248, EC 1.4.1.4). Catalysed by glutamate dehydrogenase (NADP+): gdhA (VSH64_11925).
* L-Arginine <=> L-Citrulline. L-Arginine + H2O <=> L-Citrulline + Ammonia (R00552, EC 3.5.3.6). Catalysed by arginine deiminase: VSH64_37865.
* L-Glutamine => Ammonia. L-Glutamine + H2O <=> L-Glutamate + Ammonia (R00256, EC 3.5.1.2, 6.3.5.5). Catalysed by glutaminase: VSH64_19445; carbamoyl-phosphate synthase large subunit: carB; carbamoyl-phosphate synthase small subunit: carA; phosphoribosylformylglycinamidine synthase subunit PurQ / glutaminase: purQ (VSH64_35170).
* Urea <=> Urea-1-carboxylate. ATP + Urea + HCO3- <=> ADP + Orthophosphate + Urea-1-carboxylate (R00774, EC 6.3.4.6). Catalysed by urea/guanidine carboxylase: uca (VSH64_02515).
* Urea => Ammonia + HCO3-. Urea + 2 H2O <=> HCO3- + 2 Ammonia (R13420, EC 3.5.1.5). Catalysed by urease subunit beta: VSH64_32210.

## Modules complete in this genome
* Ornithine biosynthesis, glutamate => ornithine (M00028)
* Ornithine-ammonia cycle (M00978)
